Pathway: Fatty acid biosynthesis - Actinoplanes ianthinogenes
KEGG pathway aih00061
Organism: Actinoplanes ianthinogenes (Prokaryotes > Bacteria > Actinomycetota > Actinoplanes)
Derived from the reference map by orthology, which does not show that the pathway is active here.
Class: Metabolism > Lipid metabolism

[Fatty acid biosynthesis, initiation (module M00082, complete in this genome)]
1. Acetyl-CoA <=> Malonyl-CoA. ATP + Acetyl-CoA + HCO3- <=> ADP + Orthophosphate + Malonyl-CoA (R00742, EC 6.4.1.2). Catalysed by acetyl-CoA carboxylase, biotin carboxylase subunit: Aiant_43090, accC (Aiant_86660); acetyl-CoA carboxylase biotin carboxyl carrier protein: Aiant_34040, Aiant_86650; acetyl-CoA/propionyl-CoA/long-chain acyl-CoA carboxylase, biotin carboxylase, biotin carboxyl carrier protein: Aiant_35810; acetyl-CoA/propionyl-CoA carboxylase carboxyl transferase subunit: Aiant_57650.
2. Malonyl-CoA => Malonyl-[acyl-carrier protein]. Malonyl-CoA + Acyl-carrier protein <=> CoA + Malonyl-[acyl-carrier protein] (R01626, EC 2.3.1.39). Catalysed by [acyl-carrier-protein] S-malonyltransferase: Aiant_25780, Aiant_57690.
3. From the substrate of step 1: Acetyl-CoA => Acetyl-[acyl-carrier protein]. Reaction R01624. No gene is listed for this step.
4. Acetyl-[acyl-carrier protein] + Malonyl-[acyl-carrier protein] => Acetoacetyl-[acp]. Acetyl-[acyl-carrier protein] + Malonyl-[acyl-carrier protein] <=> Acetoacetyl-[acp] + CO2 + Acyl-carrier protein (R04355, EC 2.3.1.179). Catalysed by 3-oxoacyl-[acyl-carrier-protein] synthase II: fabF_1 (Aiant_57660).
Alternative to steps 3-4: Acetyl-CoA + Malonyl-[acyl-carrier protein] => Acetoacetyl-[acp]. Acetyl-CoA + Malonyl-[acyl-carrier protein] <=> Acetoacetyl-[acp] + CoA + CO2 (R10707, EC 2.3.1.180). Catalysed by 3-oxoacyl-[acyl-carrier-protein] synthase III: fabH1 (Aiant_00300), Aiant_51680, fabH4 (Aiant_57680).

[Further reactions]
Acetoacetyl-[acp] <=> (3R)-3-Hydroxybutanoyl-[acyl-carrier protein]. (3R)-3-Hydroxybutanoyl-[acyl-carrier protein] + NADP+ <=> Acetoacetyl-[acp] + NADPH + H+ (R04533, EC 1.1.1.100). Catalysed by 3-oxoacyl-[acyl-carrier protein] reductase: Aiant_03460, fabG_2 (Aiant_13480), fabG_5 (Aiant_19600), fabG_6 (Aiant_21180), Aiant_28490, Aiant_33500, Aiant_36880, fabG_8 (Aiant_46750), Aiant_62350, Aiant_70050, Aiant_79360, Aiant_86600, Aiant_86610, fabG_4 (Aiant_18720).
Butyryl-[acp] + Malonyl-[acyl-carrier protein] => 3-Oxohexanoyl-[acp]. Butyryl-[acp] + Malonyl-[acyl-carrier protein] <=> 3-Oxohexanoyl-[acp] + CO2 + Acyl-carrier protein (R04952, EC 2.3.1.179). Catalysed by 3-oxoacyl-[acyl-carrier-protein] synthase II: fabF_1.
3-Oxohexanoyl-[acp] <=> (3R)-3-Hydroxyhexanoyl-[acyl-carrier protein]. (3R)-3-Hydroxyhexanoyl-[acyl-carrier protein] + NADP+ <=> 3-Oxohexanoyl-[acp] + NADPH + H+ (R04953, EC 1.1.1.100). Catalysed by 3-oxoacyl-[acyl-carrier protein] reductase: Aiant_03460, fabG_2, fabG_5, fabG_6, Aiant_28490, Aiant_33500, Aiant_36880, fabG_8, Aiant_62350, Aiant_70050, Aiant_79360, Aiant_86600, Aiant_86610, fabG_4.
Hexanoyl-[acp] + Malonyl-[acyl-carrier protein] => 3-Oxooctanoyl-[acp]. Hexanoyl-[acp] + Malonyl-[acyl-carrier protein] <=> 3-Oxooctanoyl-[acp] + CO2 + Acyl-carrier protein (R04957, EC 2.3.1.179). Catalysed by 3-oxoacyl-[acyl-carrier-protein] synthase II: fabF_1.
3-Oxooctanoyl-[acp] <=> (3R)-3-Hydroxyoctanoyl-[acyl-carrier protein]. (3R)-3-Hydroxyoctanoyl-[acyl-carrier protein] + NADP+ <=> 3-Oxooctanoyl-[acp] + NADPH + H+ (R04536, EC 1.1.1.100). Catalysed by 3-oxoacyl-[acyl-carrier protein] reductase: Aiant_03460, fabG_2, fabG_5, fabG_6, Aiant_28490, Aiant_33500, Aiant_36880, fabG_8, Aiant_62350, Aiant_70050, Aiant_79360, Aiant_86600, Aiant_86610, fabG_4.
Octanoyl-[acp] + Malonyl-[acyl-carrier protein] => 3-Oxodecanoyl-[acp]. Octanoyl-[acp] + Malonyl-[acyl-carrier protein] <=> 3-Oxodecanoyl-[acp] + CO2 + Acyl-carrier protein (R04960, EC 2.3.1.179). Catalysed by 3-oxoacyl-[acyl-carrier-protein] synthase II: fabF_1.
3-Oxodecanoyl-[acp] <=> (3R)-3-Hydroxydecanoyl-[acyl-carrier protein]. (3R)-3-Hydroxydecanoyl-[acyl-carrier protein] + NADP+ <=> 3-Oxodecanoyl-[acp] + NADPH (R04534, EC 1.1.1.100). Catalysed by 3-oxoacyl-[acyl-carrier protein] reductase: Aiant_03460, fabG_2, fabG_5, fabG_6, Aiant_28490, Aiant_33500, Aiant_36880, fabG_8, Aiant_62350, Aiant_70050, Aiant_79360, Aiant_86600, Aiant_86610, fabG_4.
Decanoyl-[acp] + Malonyl-[acyl-carrier protein] => 3-Oxododecanoyl-[acp]. Decanoyl-[acp] + Malonyl-[acyl-carrier protein] <=> 3-Oxododecanoyl-[acp] + CO2 + Acyl-carrier protein (R04963, EC 2.3.1.179). Catalysed by 3-oxoacyl-[acyl-carrier-protein] synthase II: fabF_1.
3-Oxododecanoyl-[acp] <=> (3R)-3-Hydroxydodecanoyl-[acyl-carrier protein]. (3R)-3-Hydroxydodecanoyl-[acyl-carrier protein] + NADP+ <=> 3-Oxododecanoyl-[acp] + NADPH + H+ (R04964, EC 1.1.1.100). Catalysed by 3-oxoacyl-[acyl-carrier protein] reductase: Aiant_03460, fabG_2, fabG_5, fabG_6, Aiant_28490, Aiant_33500, Aiant_36880, fabG_8, Aiant_62350, Aiant_70050, Aiant_79360, Aiant_86600, Aiant_86610, fabG_4.
Dodecanoyl-[acyl-carrier protein] + Malonyl-[acyl-carrier protein] => 3-Oxotetradecanoyl-[acp]. Dodecanoyl-[acyl-carrier protein] + Malonyl-[acyl-carrier protein] <=> 3-Oxotetradecanoyl-[acp] + CO2 + Acyl-carrier protein (R04726, EC 2.3.1.179). Catalysed by 3-oxoacyl-[acyl-carrier-protein] synthase II: fabF_1.
3-Oxotetradecanoyl-[acp] <=> (3R)-3-Hydroxytetradecanoyl-[acyl-carrier protein]. (3R)-3-Hydroxytetradecanoyl-[acyl-carrier protein] + NADP+ <=> 3-Oxotetradecanoyl-[acp] + NADPH + H+ (R04566, EC 1.1.1.100). Catalysed by 3-oxoacyl-[acyl-carrier protein] reductase: Aiant_03460, fabG_2, fabG_5, fabG_6, Aiant_28490, Aiant_33500, Aiant_36880, fabG_8, Aiant_62350, Aiant_70050, Aiant_79360, Aiant_86600, Aiant_86610, fabG_4.
Tetradecanoyl-[acp] + Malonyl-[acyl-carrier protein] => 3-Oxohexadecanoyl-[acp]. Tetradecanoyl-[acp] + Malonyl-[acyl-carrier protein] <=> 3-Oxohexadecanoyl-[acp] + CO2 + Acyl-carrier protein (R04968, EC 2.3.1.179). Catalysed by 3-oxoacyl-[acyl-carrier-protein] synthase II: fabF_1.
3-Oxohexadecanoyl-[acp] <=> (3R)-3-Hydroxypalmitoyl-[acyl-carrier protein]. (3R)-3-Hydroxypalmitoyl-[acyl-carrier protein] + NADP+ <=> 3-Oxohexadecanoyl-[acp] + NADPH + H+ (R04543, EC 1.1.1.100). Catalysed by 3-oxoacyl-[acyl-carrier protein] reductase: Aiant_03460, fabG_2, fabG_5, fabG_6, Aiant_28490, Aiant_33500, Aiant_36880, fabG_8, Aiant_62350, Aiant_70050, Aiant_79360, Aiant_86600, Aiant_86610, fabG_4.
Hexadecanoic acid => Palmitoyl-CoA. ATP + Hexadecanoic acid + CoA <=> AMP + Palmitoyl-CoA + Diphosphate (R01280, EC 6.2.1.3). Catalysed by long-chain-fatty-acid---CoA ligase: fadD_1 (Aiant_09710), Aiant_09860, Aiant_18650, Aiant_35210, fadD_2 (Aiant_37250), Aiant_61260.
Acyl-[acyl-carrier protein] + Malonyl-[acyl-carrier protein] => 3-Oxoacyl-[acyl-carrier protein]. Acyl-[acyl-carrier protein] + Malonyl-[acyl-carrier protein] <=> 3-Oxoacyl-[acyl-carrier protein] + CO2 + Acyl-carrier protein (R02768, EC 2.3.1.179). Catalysed by 3-oxoacyl-[acyl-carrier-protein] synthase II: fabF_1.
3-Oxoacyl-[acyl-carrier protein] <=> (3R)-3-Hydroxyacyl-[acyl-carrier protein]. (3R)-3-Hydroxyacyl-[acyl-carrier protein] + NADP+ <=> 3-Oxoacyl-[acyl-carrier protein] + NADPH + H+ (R02767, EC 1.1.1.100). Catalysed by 3-oxoacyl-[acyl-carrier protein] reductase: Aiant_03460, fabG_2, fabG_5, fabG_6, Aiant_28490, Aiant_33500, Aiant_36880, fabG_8, Aiant_62350, Aiant_70050, Aiant_79360, Aiant_86600, Aiant_86610, fabG_4.
Hexadecanoyl-[acp] + Malonyl-[acyl-carrier protein] => 3-Oxostearoyl-[acp]. Hexadecanoyl-[acp] + Malonyl-[acyl-carrier protein] <=> 3-Oxostearoyl-[acp] + Acyl-carrier protein + CO2 (R07762, EC 2.3.1.179). Catalysed by 3-oxoacyl-[acyl-carrier-protein] synthase II: fabF_1.
3-Oxostearoyl-[acp] <=> (3R)-3-Hydroxyoctadecanoyl-[acyl-carrier protein]. 3-Oxostearoyl-[acp] + NADPH + H+ <=> (3R)-3-Hydroxyoctadecanoyl-[acyl-carrier protein] + NADP+ (R07763, EC 1.1.1.100). Catalysed by 3-oxoacyl-[acyl-carrier protein] reductase: Aiant_03460, fabG_2, fabG_5, fabG_6, Aiant_28490, Aiant_33500, Aiant_36880, fabG_8, Aiant_62350, Aiant_70050, Aiant_79360, Aiant_86600, Aiant_86610, fabG_4.
Long-chain fatty acid => Long-chain acyl-CoA. ATP + Long-chain fatty acid + CoA <=> AMP + Diphosphate + Long-chain acyl-CoA (R00390, EC 6.2.1.3). Catalysed by long-chain-fatty-acid---CoA ligase: fadD_1, Aiant_09860, Aiant_18650, Aiant_35210, fadD_2, Aiant_61260.

[Other genes on the map]
acpP (Aiant_57670): acyl carrier protein [K02078]

[Compounds on the reference map, across all species]
Acetyl-CoA; Malonyl-CoA; Palmitoyl-CoA; Acyl-[acyl-carrier protein]; Acyl-carrier protein; Hexadecanoic acid; Malonate; Long-chain fatty acid; 3-Oxoacyl-[acyl-carrier protein]; trans-2,3-Dehydroacyl-[acyl-carrier protein]; (9Z)-Octadecenoic acid; Oleoyl-[acyl-carrier protein]; Malonyl-[acyl-carrier protein]; (3R)-3-Hydroxyacyl-[acyl-carrier protein]; Octadecanoic acid; Decanoic acid; Dodecanoic acid; Long-chain acyl-CoA; Acetyl-[acyl-carrier protein]; Octadecanoyl-[acyl-carrier protein]; cis-Dec-3-enoyl-[acp]; But-2-enoyl-[acyl-carrier protein]; (3R)-3-Hydroxybutanoyl-[acyl-carrier protein]; (3R)-3-Hydroxydecanoyl-[acyl-carrier protein]; (3R)-3-Hydroxyoctanoyl-[acyl-carrier protein]; (3R)-3-Hydroxypalmitoyl-[acyl-carrier protein]; (3R)-3-Hydroxytetradecanoyl-[acyl-carrier protein]; Dodecanoyl-[acyl-carrier protein]; Acetoacetyl-[acp]; Butyryl-[acp]; 3-Oxohexanoyl-[acp]; (3R)-3-Hydroxyhexanoyl-[acyl-carrier protein]; trans-Hex-2-enoyl-[acp]; Hexanoyl-[acp]; 3-Oxooctanoyl-[acp]; trans-Oct-2-enoyl-[acp]; Octanoyl-[acp]; 3-Oxodecanoyl-[acp]; trans-Dec-2-enoyl-[acp]; Decanoyl-[acp]; 3-Oxododecanoyl-[acp]; (3R)-3-Hydroxydodecanoyl-[acyl-carrier protein]; trans-Dodec-2-enoyl-[acp]; 3-Oxotetradecanoyl-[acp]; trans-Tetradec-2-enoyl-[acp]; Tetradecanoyl-[acp]; 3-Oxohexadecanoyl-[acp]; trans-Hexadec-2-enoyl-[acp]; Hexadecanoyl-[acp]; Octanoic acid; Tetradecanoic acid; (9Z)-Hexadecenoic acid; 3-Oxostearoyl-[acp]; (3R)-3-Hydroxyoctadecanoyl-[acyl-carrier protein]; (2E)-Octadecenoyl-[acp]; Hexadecenoyl-[acyl-carrier protein]; Long-chain acyl-[acyl-carrier protein]; n-7 Unsaturated acyl-[acyl-carrier protein]

[Modules complete in this genome]
beta-Oxidation, acyl-CoA synthesis (M00086)
Fatty acid biosynthesis, initiation (M00082)

[Related pathways]
Citrate cycle (TCA cycle); Fatty acid degradation; Mycolic acid biosynthesis; beta-Alanine metabolism; Glycerolipid metabolism; Glycerophospholipid metabolism; Pyruvate metabolism; Lipoic acid metabolism
